AGORA2 Ruminiclostridium thermocellum ATCC 27405: Reactions with no subsystem
Organism: Ruminiclostridium thermocellum ATCC 27405
8 reactions and 8 genes.

1. ATP synthase (four protons for one ATP) (ATPS4), EC 3.6.3.14
   ADP [cytosol] + 4 H+ [extracellular space] + phosphate [cytosol] -> ATP [cytosol] + H2O [cytosol] + 3 H+ [cytosol]
   Genes: CTHE_RS13595 and unknown genes and atpG and unknown genes and atpA and CTHE_RS13615 and atpD
   MetaNetX MNXR81785

2. hydrogen:ferredoxin oxidoreductase (HYD4), EC 1.12.7.2
   Reduced ferredoxin -> Oxidized ferredoxin + Hydrogen  (cytosol)

3. NADH dehydrogenase (menaquinone-8 & 0 protons) (NADH10), EC 1.6.5.3
   H+ + Menaquinone 8 + NADH -> Menaquinol 8 + NAD+  (cytosol)
   Genes: CTHE_RS02905
   MetaNetX MNXR83428

4. NADH dehydrogenase (ubiquinone-8 ) (NADH5), EC 1.6.5.3
   H+ + NADH + Ubiquinone-8 -> NAD+ + Ubiquinol-8  (cytosol)
   Genes: CTHE_RS02905
   MetaNetX MNXR83430

5. NADH dehydrogenase (demethylmenaquinone-8 & 0 protons) (NADH9), EC 1.6.5.3
   2-Demethylmenaquinone 8 + H+ + NADH -> 2-Demethylmenaquinol 8 + NAD+  (cytosol)
   Genes: CTHE_RS02905
   MetaNetX MNXR26765

6. nitrite Reductase (NADH) (NTRIR2x), EC 1.7.1.15
   5 H+ + 3 NADH + Nitrite -> 2 H2O + 3 NAD+ + Ammonium  (cytosol)
   Genes: CTHE_RS01035 or CTHE_RS01040
   MetaNetX MNXR83471

7. Nitrite reductase (NADP) (NTRIR2y), EC 1.7.1.4
   5 H+ + 3 NADPH + Nitrite -> 2 H2O + 3 NADP+ + Ammonium  (cytosol)
   Genes: CTHE_RS01035 or CTHE_RS01040
   MetaNetX MNXR83472

8. bio1
   0.0079397 10-Formyltetrahydrofolate + 0.0079397 2-Demethylmenaquinone 8 + 0.0079397 5-Methyltetrahydrofolate + 0.0079397 acyl carrier protein + 0.0018061 Peptidoglycan polymer (n subunits) + 0.0079397 Adenosylcobalamin + 0.0018061 Anteisoheptadecanoyllipoteichoic acid (n=24), linked, unsubstituted + 0.0018061 Anteisoheptadecanoyllipoteichoic acid (n=24), linked, N-acetyl-D-glucosamine + 0.0018061 Anteisoheptadecanoyllipoteichoic acid (n=24), linked, D-alanine substituted + 0.0018061 Anteisoheptadecanoyllipoteichoic acid (n=24), linked, glucose substituted + 0.26756 L-alanine + 0.0079397 S-Adenosyl-L-methionine + 0.1934 L-arginine + 0.14833 L-asparagine + 0.14833 L-aspartate + 41.2914 ATP + 0.0079397 calcium(2+) + 0.0079397 Chloride + 0.0085871 cardiolipin (tetraoctadecanoyl, n-C18:0) + 0.0085871 cardiolipin (14-methyl-hexadecanoyl, anteiso-C17) + 0.0085871 cardiolipin (15-methyl-hexadecanoyl, iso-C17) + 0.0079397 CoA + 0.0079397 Co2+ + 0.026124 CTP + 0.0079397 Cu2+ + 0.056954 L-cysteine + 0.016395 dATP + 0.010482 dCTP + 0.010482 dGTP + DNA replication + 0.016395 dTTP + 0.0079397 FAD + 0.0079397 Fe2+ + 0.0079397 Fe3+ + 0.261 L-glutamine + 0.261 L-glutamate + 0.40933 Glycine + 0.0018061 glycerol teichoic acid (n=45), linked, unsubstituted + 0.0018061 glycerol teichoic acid (n=45), linked, D-ala substituted + 0.0018061 glycerol teichoic acid (n=45), linked, glucose substituted + 0.0079397 Reduced glutathione + 0.042403 GTP + 41.257 H+ + 0.081948 L-histidine + 0.0018061 Isoheptadecanoyllipoteichoic acid (n=24), linked, unsubstituted + 0.0018061 Isoheptadecanoyllipoteichoic acid (n=24), linked, N-acetyl-D-glucosamine + 0.0018061 Isoheptadecanoyllipoteichoic acid (n=24), linked, D-alanine substituted + 0.0018061 Isoheptadecanoyllipoteichoic acid (n=24), linked, glucose substituted + 0.27043 L-isoleucine + 0.0079397 potassium + 0.34746 L-leucine + 0.3237 L-lysine + 0.1135 L-methionine + 0.0079397 magnesium + 0.0079397 Mn2+ + 0.0079397 Menaquinone 8 + 0.0079397 NAD+ + 0.0079397 NADP+ + 0.0085871 phosphatidylethanolamine (dioctadecanoyl, n-C18:0) + 0.0085871 Phosphatidylethanolamine (14-methyl-hexadecanoyl, anteiso-C17) + 0.0085871 Phosphatidylethanolamine (15-methyl-hexadecanoyl, iso-C17) + 0.0085871 Phosphatidylglycerol (dioctadecanoyl, n-C18:0) + 0.0085871 Phosphatidylglycerol (14-methyl-hexadecanoyl, anteiso-C17) + 0.0085871 Phosphatidylglycerol (15-methyl-hexadecanoyl, iso-C17) + 0.17619 L-phenylalanine + 0.0079397 Protoheme + 0.16103 L-proline + Protein biosynthesis + 0.0079397 Putrescine + 0.0079397 Pyridoxal 5-phosphate + 0.0079397 Ubiquinone-8 + 0.0079397 Riboflavin + RNA transcription + 0.21675 L-serine + 0.0079397 Siroheme + 0.0079397 sulfate + 0.0079397 Spermidine + 0.0018061 Stearoyllipoteichoic acid (n=24), linked, unsubstituted + 0.0018061 Stearoyllipoteichoic acid (n=24), linked, N-acetyl-D-glucosamine + 0.0018061 Stearoyllipoteichoic acid (n=24), linked, D-alanine substituted + 0.0018061 Stearoyllipoteichoic acid (n=24), linked, glucose substituted + 0.0018061 minor teichoic acid (acetylgalactosamine glucose phosphate, n=30) + 0.001806 teichuronic acid (GlcA + GalNac, 45 repeating unit) + 0.0079397 5,6,7,8-Tetrahydrofolate + 0.0079397 Thiamine diphosphate + 0.18684 L-threonine + 0.054496 L-tryptophan + 0.11104 L-tyrosine + 0.0018061 Undecaprenyl diphosphate + 0.001806 UDP-D-glucuronate + 0.028225 UTP + 0.30772 L-valine + 0.0079397 Zinc -> 0.0072242 Peptidoglycan polymer (n-1 subunits) + 41.257 ADP + 0.0079397 apoprotein + Produced biomass + 0.0079397 Cobinamide + 0.0079397 5,6-Dimethylbenzimidazole + 45.354 H2O + 41.2491 phosphate + 0.1849 Diphosphate  (cytosol)

Genes: CTHE_RS13595, atpG, atpA, CTHE_RS13615, atpD, CTHE_RS02905, CTHE_RS01035, CTHE_RS01040